Protein translocation > endoplasmic reticulum > co-translational insertion system > SRP (signal recognition particle) complex
Solanum lycopersicum, MapMan bin assignment (MapMan store resource 539)

Identifier: 23.3.1.1
Parent bin: Protein translocation > endoplasmic reticulum > co-translational insertion system
Child terms with annotated genes: Protein translocation > endoplasmic reticulum > co-translational insertion system > SRP (signal recognition particle) complex > component SRP19 (1); Protein translocation > endoplasmic reticulum > co-translational insertion system > SRP (signal recognition particle) complex > component SRP72 (2); Protein translocation > endoplasmic reticulum > co-translational insertion system > SRP (signal recognition particle) complex > component SRP9 (1); Protein translocation > endoplasmic reticulum > co-translational insertion system > SRP (signal recognition particle) complex > component SRP14 (1); Protein translocation > endoplasmic reticulum > co-translational insertion system > SRP (signal recognition particle) complex > component SRP54 (2); Protein translocation > endoplasmic reticulum > co-translational insertion system > SRP (signal recognition particle) complex > component SRP68 (2)

Protein translocation > endoplasmic reticulum > co-translational insertion system > SRP (signal recognition particle) complex > component SRP19 (1):
LOC101248030

Protein translocation > endoplasmic reticulum > co-translational insertion system > SRP (signal recognition particle) complex > component SRP72 (2):
LOC101255954, Solyc10g044443

Protein translocation > endoplasmic reticulum > co-translational insertion system > SRP (signal recognition particle) complex > component SRP9 (1):
LOC101254464

Protein translocation > endoplasmic reticulum > co-translational insertion system > SRP (signal recognition particle) complex > component SRP14 (1):
- SRP14 (signal recognition particle subunit SRP14)

Protein translocation > endoplasmic reticulum > co-translational insertion system > SRP (signal recognition particle) complex > component SRP54 (2):
- LOC544156 (54-kD signal recognition particle (SRP) specific protein)
- Solyc03g116810

Protein translocation > endoplasmic reticulum > co-translational insertion system > SRP (signal recognition particle) complex > component SRP68 (2):
- LOC101245529 (uncharacterized LOC101245529)
- LOC101264998 (uncharacterized LOC101264998)
